# Degradation of flavonoids - Klebsiella grimontii
KEGG pathway kgr00946
Organism: Klebsiella grimontii (Prokaryotes > Bacteria > Enterobacteria > Klebsiella)
Projected from a reference pathway through KEGG orthologs, so not all of it need apply to this organism.
Class: Metabolism > Biosynthesis of other secondary metabolites

Flavonoids are polyphenolic compounds with the C6-C3-C6 skeleton structure. Natural flavonoids, including their O-glycoside and C-glycoside forms, are synthesized as plant secondary metabolites and thus ubiquitously found in foods of plant origin. Because of the potential health benefits of dietary flavonoids, there has been much interest in characterizing the involvement of gut microbiome and identifying key metabolites and their interactions. For example, equol metabolized from soy products is known to have estrogenic activity.

Reactions
Daidzin => Daidzein. Daidzin + H2O <=> Daidzein + beta-D-Glucose (R13051, EC 3.2.1.21). Catalysed by beta-glucosidase: bglX (JJJ10_08815), JJJ10_11325, JJJ10_16155.
Genistin => Genistein. Genistin + H2O <=> Genistein + beta-D-Glucose (R13052, EC 3.2.1.21). Catalysed by beta-glucosidase: bglX, JJJ10_11325, JJJ10_16155.
Isoquercitrin => Quercetin. Isoquercitrin + H2O <=> Quercetin + beta-D-Glucose (R13065, EC 3.2.1.21). Catalysed by beta-glucosidase: bglX, JJJ10_11325, JJJ10_16155.
Naringenin 7-O-beta-D-glucoside => Naringenin. Naringenin 7-O-beta-D-glucoside + H2O <=> Naringenin + beta-D-Glucose (R13081, EC 3.2.1.21). Catalysed by beta-glucosidase: bglX, JJJ10_11325, JJJ10_16155.
